AGORA2 Geobacillus stearothermophilus ATCC 7953: Pyruvate metabolism
Organism: Geobacillus stearothermophilus ATCC 7953
17 reactions and 23 genes.
Reactions are grouped by the subsystem they have in other AGORA2 strains.

reaction | equation | compartment | EC | gene rule | PMID
AACGLYDH: aldehyde dehydrogenase (aminoacetaldehyde, nad[c]) | Aminoacetaldehyde + Water + Nicotinamide adenine dinucleotide <-> Glycine + 2 proton + Nicotinamide adenine dinucleotide - reduced | cytoplasm | 1.2.1.3 | g.241233.CDS.2333 or g.241233.CDS.754 | -
AKGS: 2-Oxogluterate synthase | Carbon dioxide + Nicotinamide adenine dinucleotide - reduced + Succinyl-CoA -> 2-Oxoglutarate + Coenzyme A + Nicotinamide adenine dinucleotide | cytoplasm | 1.2.4.2, 1.8.1.4, 2.3.1.61 | g.241233.CDS.2277 | -
ALCD19: alcohol dehydrogenase (glycerol) | D-Glyceraldehyde + proton + Nicotinamide adenine dinucleotide - reduced <-> Glycerol + Nicotinamide adenine dinucleotide | cytoplasm | 1.1.1.1 | g.241233.CDS.32 or g.241233.CDS.2737 or g.241233.CDS.2717 or g.241233.CDS.1021 or g.241233.CDS.2901 or g.241233.CDS.1992 | -
ALCD4: alcohol dehydrogenase (butanol) | butanol + Nicotinamide adenine dinucleotide <-> Butanal + proton + Nicotinamide adenine dinucleotide - reduced | cytoplasm | 1.1.1.- | g.241233.CDS.2855 and unknown gene | -
GLYOX: Hydroxyacylglutathione Hydrolase | Water + (R)-S-lactoylglutathionate(1-) -> Reduced glutathione + proton + D-lactate | cytoplasm | 3.1.2.6 | g.241233.CDS.2301 | -
LACL: S lactate acetaldehyde lyase formate forming | L-lactate -> Acetaldehyde + Formate | cytoplasm | - | g.241233.CDS.1713 | -
ACALD: acetaldehyde dehydrogenase (acetylating) | Acetaldehyde + Coenzyme A + Nicotinamide adenine dinucleotide <-> Acetyl-CoA + proton + Nicotinamide adenine dinucleotide - reduced | cytoplasm | 1.2.1.10 | g.241233.CDS.2717 | -
ACCOACL: Acetyl-CoA:carbon-dioxide ligase (ADP-forming) | Acetyl-CoA + Carboxybiotin-carboxyl-carrier protein -> Holocarboxylase (biotin covalent bound to Lys residue of apoC) + Malonyl-CoA | cytoplasm | 6.4.1.2 | (g.241233.CDS.2292 or g.241233.CDS.123) and (g.241233.CDS.57 or g.241233.CDS.2292) | -
POR4: Pyruvate-flavodoxin oxidoreductase (EC 1.2.7.-) | Acetyl-CoA + Carbon dioxide + Reduced ferredoxin <-> Coenzyme A + Oxidized ferredoxin + proton + Pyruvate | cytoplasm | 1.2.7.1 | g.241233.CDS.2312 or g.241233.CDS.2312 | -
PFL: pyruvate formate lyase | Coenzyme A + Pyruvate -> Acetyl-CoA + Formate | cytoplasm | 2.3.1.54 | g.241233.CDS.2314 or g.241233.CDS.2122 | -
PTAr: phosphotransacetylase | Acetyl-CoA + hydrogenphosphate <-> Acetyl phosphate + Coenzyme A | cytoplasm | 2.3.1.8 | g.241233.CDS.1607 | -
ACKr: acetate kinase | Acetate + ATP <-> Acetyl phosphate + ADP | cytoplasm | 2.7.2.1 | g.241233.CDS.444 | -
ACYP_2: acylphosphatase (2) | Acetyl phosphate + Water -> Acetate + proton + hydrogenphosphate | cytoplasm | 3.6.1.7 | g.241233.CDS.325 | -
L_LACD: L-Lactate dehydrogenase, irreversible | 2 Ferricytochrome c + L-lactate -> 2 Ferrocytochrome C + 2 proton + Pyruvate | cytoplasm | - | g.241233.CDS.2646 | -
L_LACD2: L-Lactate dehydrogenase (ubiquinone) | L-lactate + Ubiquinone-8 -> Pyruvate + Ubiquinol-8 | cytoplasm | 1.1.2.3 | g.241233.CDS.2646 | -
L_LACD3: L-Lactate dehydrogenase (menaquinone) | L-lactate + Menaquinone 8 -> Menaquinol 8 + Pyruvate | cytoplasm | 1.1.2.3 | g.241233.CDS.2646 | -
MGSA: Methylglyoxal Synthase | Dihydroxyacetone phosphate -> methylglyoxal + hydrogenphosphate | cytoplasm | 4.2.3.3 | g.241233.CDS.105 | -